Organism: Paraburkholderia lycopersici. Proteins placed by automatic annotation (unreviewed entries).

Sub-pathway: pyridoxal 5'-phosphate from pyridoxal
Step 1 of 1: pyridoxal kinase (EC 2.7.1.35). Genes: pdxY (SAMN05421548_15110, A0A1G7D1K8)
  pyridoxal + ATP = pyridoxal 5'-phosphate + ADP + H(+) [RHEA:10224]

Sub-pathway: pyridoxal 5'-phosphate from pyridoxine 5'-phosphate
Step 1 of 1: pyridoxal 5'-phosphate synthase (EC 1.4.3.5). Genes: pdxH (SAMN05421548_10180, A0A1G6GLL2)
  pyridoxine 5'-phosphate + O2 = pyridoxal 5'-phosphate + H2O2 [RHEA:15149]
  pyridoxamine 5'-phosphate + O2 + H2O = pyridoxal 5'-phosphate + H2O2 + NH4(+) [RHEA:15817]

Pathway: pyridoxal 5'-phosphate salvage (cofactor metabolism) in Paraburkholderia lycopersici.
